Response to iron deficiency

Organism: Helianthus annuus
Source: Plant Reactome R-HAN-9025714

Inferred computationally, by protein orthology, from the curated rice pathway; names of forms and residue numbers follow that pathway's proteins.

Part of: Inorganic nutrients metabolism
Contains the pathways:
- Mugineic acid biosynthesis (followed by: Iron uptake and transport in root vascular system)
- Iron uptake and transport in root vascular system

Genes (sub-pathways included) (23): HanXRQr2_Chr03g0101601, HanXRQr2_Chr08g0340071, LOC110863929, LOC110864494, LOC110868069, LOC110877899, LOC110878607, LOC110885610, LOC110890233, LOC110898810, LOC110912259, LOC110913169, LOC110924134, LOC110932790, LOC110936701, LOC110937109, LOC110937110, LOC110937115, LOC110937116, LOC110941174, LOC110941246, LOC110941247, LOC110941248